Sulfur relay system - Macrococcoides canis
KEGG pathway mcak04122
Organism: Macrococcoides canis (Prokaryotes > Bacteria > Bacilli > Macrococcoides)
The steps and any description are KEGG's general ones. This genome's genes are matched to them by orthology.
Class: Genetic Information Processing > Folding, sorting and degradation

Ubiquitin and ubiquitin-like proteins (Ubls) are signalling messengers that control many cellular functions, such as cell proliferation, apoptosis, and DNA repair. It is suggested that Ub-protein modification evolved from prokaryotic sulfurtransfer systems. Molybdenum cofactor (Moco) and thiamin are sulfur-containing cofactors whose biosynthesis includes a key sulfur transfer step that uses unique sulfur carrier proteins, MoaD and ThiS. Ubiquitin, MoaD, and ThiS are all structurally related proteins whose C-termini are activated through adenylation by homologous E1-like enzymes. s2T biosynthesis may share similar chemistry with Moco and thiamin synthesis. In Saccharomyces cerevisiae, Urm1 and Uba4 function as part of a ubl protein conjugation system, though they have sequence homology to bacterial sulfur-transfer enzymes and the ability to function in sulfur transfer.

Interactions and regulation (reference wiring, genes placed by orthology)
  Key: -> activation, -| inhibition, => induced expression, =| repressed expression, --- binding, -+- dissociation, ..> indirect effect, -/- lost interaction, ... state change.
  iscS_1/nifS/iscS_2 -> sseA
  moaD --- moeB_2
  moaD -> moaE
  iscS_1/nifS/iscS_2 -> moeB_2
  iscS_1/nifS/iscS_2 -> thiI
  thiI --- moeB_1
  MCCS_02260 [thiS] -> moeB_1

Genes
  iscS_1 (MCCS_15970): Cysteine desulfurase [K04487; EC 2.8.1.7]
  nifS (MCCS_04550): Putative cysteine desulfurase NifS [K04487; EC 2.8.1.7]
  iscS_2 (MCCS_18020): Cysteine desulfurase [K04487; EC 2.8.1.7]
  sseA (MCCS_12720): 3-mercaptopyruvate sulfurtransferase [K01011; EC 2.8.1.1, 2.8.1.2]
  mnmA (MCCS_15960): tRNA-specific 2-thiouridylase MnmA [K00566; EC 2.8.1.13]
  moaE (MCCS_02670): Molybdopterin synthase catalytic subunit [K03635; EC 2.8.1.12]
  moaA (MCCS_02700): Cyclic pyranopterin monophosphate synthase [K03639; EC 4.1.99.22]
  moaD (MCCS_02680): Molybdopterin synthase sulfur carrier subunit [K03636]
  moeB_2 (MCCS_02620): Molybdopterin-synthase adenylyltransferase [K21029; EC 2.7.7.80]
  moaC (MCCS_02640): Cyclic pyranopterin monophosphate synthase accessory protein [K03637; EC 4.6.1.17]
  moaB (MCCS_02630): Molybdenum cofactor biosynthesis protein B [K03638; EC 2.7.7.75]
  thiI (MCCS_18010): putative tRNA sulfurtransferase [K03151; EC 2.8.1.4]
  MCCS_02260: ThiS family protein [K03154]
  moeB_1 (MCCS_02240): Molybdopterin-synthase adenylyltransferase [K03148; EC 2.7.7.73]
